Steroid biosynthesis - Myotis brandtii (Brandt's bat)
KEGG pathway myb00100
Organism: Myotis brandtii (Brandt's bat) (Eukaryotes > Animals > Mammals > Chiroptera)
Derived from the reference map by orthology, which does not show that the pathway is active here.
Class: Metabolism > Lipid metabolism

Cholecalciferol biosynthesis (module M00103, complete in this genome)
1) 7-Dehydrocholesterol => Vitamin D3. 7-Dehydrocholesterol + hn <=> Vitamin D3 (R03311). Non-enzymatic.
2) Vitamin D3 => Calcidiol. Calcidiol + [Oxidized NADPH---hemoprotein reductase] + H2O <=> Vitamin D3 + [Reduced NADPH---hemoprotein reductase] + Oxygen (R03611, EC 1.14.14.24). Catalysed by vitamin D 25-hydroxylase: 102258907.
3) Calcidiol => Calcitriol. Calcidiol + 2 Reduced adrenal ferredoxin + 2 H+ + Oxygen <=> Calcitriol + Oxidized adrenal ferredoxin + H2O (R03610, EC 1.14.15.18). Catalysed by calcidiol 1-monooxygenase (25-hydroxyvitamin D3 1alpha-hydroxylase): 102262846.

Cholesterol biosynthesis, FPP => cholesterol (module M00101, partly present)
1) trans,trans-Farnesyl diphosphate => Presqualene diphosphate. 2 trans,trans-Farnesyl diphosphate <=> Diphosphate + Presqualene diphosphate (R00702, EC 2.5.1.21). Catalysed by farnesyl-diphosphate farnesyltransferase: FDFT1 (102240587).
2) Presqualene diphosphate => Squalene. Presqualene diphosphate + NADPH + H+ <=> Diphosphate + Squalene + NADP+ (R02872, EC 2.5.1.21). Catalysed by farnesyl-diphosphate farnesyltransferase: FDFT1.
3) Squalene => (S)-2,3-Epoxysqualene. Squalene + Oxygen + [Reduced NADPH---hemoprotein reductase] <=> (S)-2,3-Epoxysqualene + [Oxidized NADPH---hemoprotein reductase] + H2O (R02874, EC 1.14.14.17). Catalysed by squalene monooxygenase: SQLE (102239947).
4) (S)-2,3-Epoxysqualene <=> Lanosterol (R03199, EC 5.4.99.7). Catalysed by lanosterol synthase: LSS (102244769).
5) Lanosterol => 4,4-Dimethyl-5alpha-cholesta-8,14,24-trien-3beta-ol. Lanosterol + 3 [Reduced NADPH---hemoprotein reductase] + 3 Oxygen <=> 4,4-Dimethyl-5alpha-cholesta-8,14,24-trien-3beta-ol + Formate + 3 [Oxidized NADPH---hemoprotein reductase] + 4 H2O (R05640, EC 1.14.14.154). Catalysed by sterol 14alpha-demethylase: 102261507.
6) 4,4-Dimethyl-5alpha-cholesta-8,14,24-trien-3beta-ol => 14-Demethyllanosterol. 14-Demethyllanosterol + NADP+ <=> 4,4-Dimethyl-5alpha-cholesta-8,14,24-trien-3beta-ol + NADPH + H+ (R05639, EC 1.3.1.70). Catalysed by Delta14-sterol reductase: TM7SF2 (102261657); Delta14-sterol reductase (lamin-B receptor): LBR (102263102).
7) 14-Demethyllanosterol => 4alpha-Methylzymosterol-4-carboxylate. 14-Demethyllanosterol + 6 Ferrocytochrome b5 + 3 Oxygen + 6 H+ <=> 4alpha-Methylzymosterol-4-carboxylate + 6 Ferricytochrome b5 + 4 H2O (R07509, EC 1.14.18.9). Catalysed by methylsterol monooxygenase: MSMO1 (102263681).
8) 4alpha-Methylzymosterol-4-carboxylate => 3-Keto-4-methylzymosterol. 4alpha-Methylzymosterol-4-carboxylate + NADP+ <=> 3-Keto-4-methylzymosterol + NADPH + H+ + CO2 (R07494, EC 1.1.1.170). Catalysed by sterol-4alpha-carboxylate 3-dehydrogenase (decarboxylating): NSDHL (102257708).
9) 3-Keto-4-methylzymosterol => 4alpha-Methylzymosterol. 3-Keto-4-methylzymosterol + NADPH + H+ <=> 4alpha-Methylzymosterol + NADP+ (R07495, EC 1.1.1.270). Catalysed by 17beta-estradiol 17-dehydrogenase / 3beta-hydroxysteroid 3-dehydrogenase: HSD17B7 (102251181).
10) 4alpha-Methylzymosterol => 4alpha-Carboxy-5alpha-cholesta-8,24-dien-3beta-ol. 4alpha-Methylzymosterol + 6 Ferrocytochrome b5 + 3 Oxygen + 6 H+ <=> 4alpha-Carboxy-5alpha-cholesta-8,24-dien-3beta-ol + 6 Ferricytochrome b5 + 4 H2O (R12403, EC 1.14.18.9). Catalysed by methylsterol monooxygenase: MSMO1.
11) 4alpha-Carboxy-5alpha-cholesta-8,24-dien-3beta-ol => Zymosterone. 4alpha-Carboxy-5alpha-cholesta-8,24-dien-3beta-ol + NADP+ <=> Zymosterone + NADPH + H+ + CO2 (R12404, EC 1.1.1.170). Catalysed by sterol-4alpha-carboxylate 3-dehydrogenase (decarboxylating): NSDHL.
12) Zymosterone => Zymosterol. Zymosterone + NADPH + H+ <=> Zymosterol + NADP+ (R12405, EC 1.1.1.270). Catalysed by 17beta-estradiol 17-dehydrogenase / 3beta-hydroxysteroid 3-dehydrogenase: HSD17B7.
13) Zymosterol <=> 5alpha-Cholest-8-en-3beta-ol. Zymosterol + NADPH + H+ <=> 5alpha-Cholest-8-en-3beta-ol + NADP+ (R07498, EC 1.3.1.72). Catalysed by Delta24-sterol reductase: DHCR24 (102247409).
14) 5alpha-Cholest-8-en-3beta-ol => Lathosterol. Lathosterol <=> 5alpha-Cholest-8-en-3beta-ol (R03353, EC 5.3.3.5). Catalysed by cholestenol Delta-isomerase: EBP (102241443).
15) Lathosterol => 7-Dehydrocholesterol. Lathosterol + 2 Ferrocytochrome b5 + Oxygen + 2 H+ <=> 7-Dehydrocholesterol + 2 Ferricytochrome b5 + 2 H2O (R07215, EC 1.14.19.20). Catalysed by Delta7-sterol 5-desaturase: SC5D (102246367).
16) 7-Dehydrocholesterol => Cholesterol. Reaction R01451 or R01456. No gene is listed for this step.

Further reactions
  Obtusifoliol => 4alpha-Methyl-5alpha-ergosta-8,14,24(28)-trien-3beta-ol. Obtusifoliol + 3 [Reduced NADPH---hemoprotein reductase] + 3 Oxygen <=> 4alpha-Methyl-5alpha-ergosta-8,14,24(28)-trien-3beta-ol + Formate + 3 [Oxidized NADPH---hemoprotein reductase] + 4 H2O (R05731, EC 1.14.14.154). Catalysed by sterol 14alpha-demethylase: 102261507.
  4alpha-Methyl-5alpha-ergosta-8,14,24(28)-trien-3beta-ol => 4alpha-Methylfecosterol. 4alpha-Methyl-5alpha-ergosta-8,14,24(28)-trien-3beta-ol + NADPH + H+ <=> 4alpha-Methylfecosterol + NADP+ (R07483, EC 1.3.1.70). Catalysed by Delta14-sterol reductase: TM7SF2.
  4alpha-Methylfecosterol <=> 24-Methylenelophenol (R07484, EC 5.3.3.5). Catalysed by cholestenol Delta-isomerase: EBP.
  Delta7-Avenasterol => 5-Dehydroavenasterol. Delta7-Avenasterol + 2 Ferrocytochrome b5 + Oxygen + 2 H+ <=> 5-Dehydroavenasterol + 2 Ferricytochrome b5 + 2 H2O (R07486, EC 1.14.19.20). Catalysed by Delta7-sterol 5-desaturase: SC5D.
  Isofucosterol => beta-Sitosterol. Isofucosterol + NADPH + H+ <=> beta-Sitosterol + NADP+ (R07488, EC 1.3.1.-). Catalysed by Delta24-sterol reductase: DHCR24.
  Episterol => 5-Dehydroepisterol. Episterol + 2 Ferrocytochrome b5 + Oxygen + 2 H+ <=> 5-Dehydroepisterol + 2 Ferricytochrome b5 + 2 H2O (R07491, EC 1.14.19.20). Catalysed by Delta7-sterol 5-desaturase: SC5D.
  24-Methylenecholesterol => Campesterol. 24-Methylenecholesterol + NADPH + H+ <=> Campesterol + NADP+ (R07493, EC 1.3.1.-). Catalysed by Delta24-sterol reductase: DHCR24.
  Episterol => 5,7,24(28)-Ergostatrienol. Episterol + 2 Ferrocytochrome b5 + Oxygen + 2 H+ <=> 5,7,24(28)-Ergostatrienol + 2 Ferricytochrome b5 + 2 H2O (R07505). Catalysed by Delta7-sterol 5-desaturase: SC5D.
  24-Methylenecholesterol => 24-epi-Campesterol. 24-Methylenecholesterol + NADPH + H+ <=> 24-epi-Campesterol + NADP+ (R11096, EC 1.3.1.-). Catalysed by Delta24-sterol reductase: DHCR24.
  Lanosterol <=> 24,25-Dihydrolanosterol. Lanosterol + NADPH + H+ <=> 24,25-Dihydrolanosterol + NADP+ (R03689, EC 1.3.1.72). Catalysed by Delta24-sterol reductase: DHCR24.
  Lanosterol => 4,4-Dimethyl-5alpha-cholesta-8,14,24-trien-3beta-ol. Lanosterol + 6 Reduced ferredoxin + 6 H+ + 3 Oxygen <=> 4,4-Dimethyl-5alpha-cholesta-8,14,24-trien-3beta-ol + Formate + 6 Oxidized ferredoxin + 4 H2O (R12323, EC 1.14.15.36). Catalysed by sterol 14alpha-demethylase: 102261507.
  14-Demethyllanosterol <=> 4,4-Dimethyl-5alpha-cholesta-8-en-3beta-ol. 14-Demethyllanosterol + NADPH + H+ <=> 4,4-Dimethyl-5alpha-cholesta-8-en-3beta-ol + NADP+ (R07499, EC 1.3.1.72). Catalysed by Delta24-sterol reductase: DHCR24.
  Zymosterol <=> 5alpha-Cholesta-7,24-dien-3beta-ol (R04804, EC 5.3.3.5). Catalysed by cholestenol Delta-isomerase: EBP.
  7-Dehydrodesmosterol <=> 7-Dehydrocholesterol. 7-Dehydrodesmosterol + NADPH + H+ <=> 7-Dehydrocholesterol + NADP+ (R07507, EC 1.3.1.72). Catalysed by Delta24-sterol reductase: DHCR24.
  Lathosterol <=> 5alpha-Cholesta-7,24-dien-3beta-ol. Lathosterol + NADP+ <=> 5alpha-Cholesta-7,24-dien-3beta-ol + NADPH + H+ (R05703, EC 1.3.1.72). Catalysed by Delta24-sterol reductase: DHCR24.
  Cholesterol <=> Desmosterol. Cholesterol + NADP+ <=> Desmosterol + H+ + NADPH (R01457, EC 1.3.1.72). Catalysed by Delta24-sterol reductase: DHCR24.
  Cholesterol <=> Cholesterol ester. Acyl-CoA + Cholesterol <=> CoA + Cholesterol ester (R01461, EC 2.3.1.26). Catalysed by sterol O-acyltransferase: SOAT1 (102251864), SOAT2 (102258914).
  Cholesterol ester => Cholesterol. Cholesterol ester + H2O <=> Cholesterol + Fatty acid (R01462, EC 3.1.1.13). Catalysed by lysosomal acid lipase/cholesteryl ester hydrolase: LIPA (102260138); bile salt-stimulated lipase: 102240646, 102242189, 102242691, 102248751, CEL (102253062).
  Calcidiol => Secalciferol. Calcidiol + 2 Reduced adrenal ferredoxin + 2 H+ + Oxygen <=> Secalciferol + 2 Oxidized adrenal ferredoxin + H2O (R09516, EC 1.14.15.16). Catalysed by vitamin D3 24-hydroxylase: 102249295.
  Calcitriol => Calcitetrol. Calcitriol + 2 Reduced adrenal ferredoxin + 2 H+ + Oxygen <=> Calcitetrol + 2 Oxidized adrenal ferredoxin + H2O (R09515, EC 1.14.15.16). Catalysed by vitamin D3 24-hydroxylase: 102249295.

Modules complete in this genome
  Cholecalciferol biosynthesis (M00103)
